Sphingolipid metabolism - Pterocles gutturalis (yellow-throated sandgrouse)
KEGG pathway pguu00600
Organism: Pterocles gutturalis (yellow-throated sandgrouse) (Eukaryotes > Animals > Birds > other Neoaves)
Genes are placed on KEGG's reference pathway by orthology. The organism may not use every step.
Class: Metabolism > Lipid metabolism

Sphingosine biosynthesis (module M00099, complete in this genome)
(1) Palmitoyl-CoA => 3-Dehydrosphinganine. Palmitoyl-CoA + L-Serine <=> 3-Dehydrosphinganine + CoA + CO2 (R01281, EC 2.3.1.50). Catalysed by serine palmitoyltransferase: SPTLC1 (104462837), 104465534.
(2) 3-Dehydrosphinganine => Sphinganine. Sphinganine + NADP+ <=> 3-Dehydrosphinganine + NADPH + H+ (R02978, EC 1.1.1.102). Catalysed by 3-dehydrosphinganine reductase: KDSR (104471130).
(3) Sphinganine => Dihydroceramide. Acyl-CoA + Sphinganine <=> CoA + Dihydroceramide (R06517, EC 2.3.1.291, 2.3.1.297, 2.3.1.298). Catalysed by sphingoid base N-palmitoyltransferase: CERS5 (104458884), CERS6 (104461600); very-long-chain ceramide synthase: 104457679, 104458432; very-long-chain ceramide synthase / ultra-long-chain ceramide synthase: CERS3 (104472433).
(4) Dihydroceramide => N-Acylsphingosine. Dihydroceramide + 2 Ferrocytochrome b5 + Oxygen + 2 H+ <=> N-Acylsphingosine + 2 Ferricytochrome b5 + 2 H2O (R06519, EC 1.14.19.17). Catalysed by sphingolipid 4-desaturase/C4-monooxygenase: DEGS1 (104460504), DEGS2 (104461038).
(5) N-Acylsphingosine => Sphingosine. N-Acylsphingosine + H2O <=> Fatty acid + Sphingosine (R01494, EC 3.5.1.23). Catalysed by alkaline ceramidase: ACER1 (104463989), ACER2 (104471408); acid ceramidase: 104467541; neutral ceramidase: ASAH2 (104469013).

Lactosylceramide biosynthesis (module M00066, complete in this genome)
(1) N-Acylsphingosine => Glucosylceramide. UDP-glucose + N-Acylsphingosine <=> UDP + Glucosylceramide (R01497, EC 2.4.1.80). Catalysed by ceramide glucosyltransferase: UGCG (104458245).
(2) Glucosylceramide => Lactosylceramide. Glucosylceramide + UDP-alpha-D-galactose <=> Lactosylceramide + UDP (R03354, EC 2.4.1.274). Catalysed by beta-1,4-galactosyltransferase 6: B4GALT6 (104467398); beta-1,4-galactosyltransferase 5: B4GALT5 (104470568).

Sulfoglycolipids biosynthesis, ceramide/1-alkyl-2-acylglycerol => sulfatide/seminolipid (module M00067, complete in this genome)
(1) N-Acylsphingosine => Galactosylceramide. UDP-alpha-D-galactose + N-Acylsphingosine <=> UDP + Galactosylceramide (R01500, EC 2.4.1.47). Catalysed by ceramide galactosyltransferase: UGT8 (104459329), 104466261.
(2) Galactosylceramide => Sulfatide. 3'-Phosphoadenylyl sulfate + Galactosylceramide <=> Adenosine 3',5'-bisphosphate + Sulfatide (R04017, EC 2.8.2.11). Catalysed by galactosylceramide sulfotransferase: GAL3ST1 (104468432).
(3) New starting compound: 1-Alkyl-2-acylglycerol => Galactosyl-1-alkyl-2-acylglycerol. 1-Alkyl-2-acylglycerol + UDP-alpha-D-galactose <=> Galactosyl-1-alkyl-2-acylglycerol + UDP (R10804, EC 2.4.1.47). Catalysed by ceramide galactosyltransferase: UGT8, 104466261.
(4) Galactosyl-1-alkyl-2-acylglycerol => Seminolipid. 3'-Phosphoadenylyl sulfate + Galactosyl-1-alkyl-2-acylglycerol <=> Adenosine 3',5'-bisphosphate + Seminolipid (R10805, EC 2.8.2.11). Catalysed by galactosylceramide sulfotransferase: GAL3ST1.

Further reactions
Sphingosine 1-phosphate => Ethanolamine phosphate. Sphingosine 1-phosphate <=> Ethanolamine phosphate + Hexadecenal (R06516, EC 4.1.2.27). Catalysed by sphinganine-1-phosphate aldolase: SGPL1 (104463865).
Dihydroceramide => Sphinganine. Dihydroceramide + H2O <=> Fatty acid + Sphinganine (R06518, EC 3.5.1.23). Catalysed by dihydroceramidase: ACER3 (104461066); acid ceramidase: 104467541; neutral ceramidase: ASAH2.
Sphinganine 1-phosphate => Ethanolamine phosphate. Sphinganine 1-phosphate <=> Ethanolamine phosphate + Hexadecanal (R02464, EC 4.1.2.27). Catalysed by sphinganine-1-phosphate aldolase: SGPL1.
Sphinganine 1-phosphate => Sphinganine. Sphinganine 1-phosphate + H2O <=> Sphinganine + Orthophosphate (R06520, EC 3.1.3.4). Catalysed by phospholipid phosphatase: 104465902, PLPP3 (104469169); sphingosine-1-phosphate phosphatase 1: SGPP1 (104472005); sphingosine-1-phosphate phosphotase 2: SGPP2 (104467372).
Phytoceramide => Phytosphingosine. Phytoceramide + H2O <=> Fatty acid + Phytosphingosine (R06528, EC 3.5.1.23). Catalysed by acid ceramidase: 104467541; neutral ceramidase: ASAH2.
N-Acylsphingosine => Ceramide 1-phosphate. ATP + N-Acylsphingosine <=> ADP + Ceramide 1-phosphate (R01495, EC 2.7.1.138). Catalysed by ceramide kinase: CERK (104469931).
Ceramide 1-phosphate => N-Acylsphingosine. Ceramide 1-phosphate + H2O <=> N-Acylsphingosine + Orthophosphate (R06522, EC 3.1.3.4). Catalysed by phospholipid phosphatase: 104465902, PLPP3; sphingosine-1-phosphate phosphatase 1: SGPP1; sphingosine-1-phosphate phosphotase 2: SGPP2.
Galactosylceramide => N-Acylsphingosine. Galactosylceramide + H2O <=> D-Galactose + N-Acylsphingosine (R03617, EC 3.2.1.46). Catalysed by galactosylceramidase: GALC (104467023).
Sphingomyelin => N-Acylsphingosine. Sphingomyelin + H2O <=> N-Acylsphingosine + Choline phosphate (R02541, EC 3.1.4.12). Catalysed by sphingomyelin phosphodiesterase 3: SMPD3 (104464940); sphingomyelin phosphodiesterase 4: SMPD4 (104466814); ectonucleotide pyrophosphatase/phosphodiesterase family member 7: ENPP7 (104465344).
N-Acylsphingosine <=> Sphingomyelin. N-Acylsphingosine + Phosphatidylcholine <=> Sphingomyelin + 1,2-Diacyl-sn-glycerol (R08969, EC 2.7.8.27). Catalysed by sphingomyelin synthase / ceramide phosphoethanolamine synthase / phosphatidylethanolamine phospholipase C: 104459519, SGMS2 (104472045).
N-Acylsphingosine => Ceramide phosphoethanolamine. Phosphatidylethanolamine + N-Acylsphingosine <=> Ceramide phosphoethanolamine + 1,2-Diacyl-sn-glycerol (R13541, EC 2.7.8.48). Catalysed by sphingomyelin synthase / ceramide phosphoethanolamine synthase / phosphatidylethanolamine phospholipase C: 104459519, SGMS2; ceramide phosphoethanolamine synthase / phosphatidylethanolamine phospholipase C: SAMD8 (104457485).
Digalactosylceramide => Galactosylceramide. Digalactosylceramide + H2O <=> Galactosylceramide + D-Galactose (R04019, EC 3.2.1.22). Catalysed by alpha-galactosidase: GLA (104462441).
Digalactosylceramide => Digalactosylceramide sulfate. 3'-Phosphoadenylyl sulfate + Digalactosylceramide <=> Adenosine 3',5'-bisphosphate + Digalactosylceramide sulfate (R05105, EC 2.8.2.11). Catalysed by galactosylceramide sulfotransferase: GAL3ST1.
Sphingosine => N-Acylsphingosine. Acyl-CoA + Sphingosine <=> CoA + N-Acylsphingosine (R01496, EC 2.3.1.291, 2.3.1.297, 2.3.1.298). Catalysed by sphingoid base N-palmitoyltransferase: CERS5, CERS6; very-long-chain ceramide synthase: 104457679, 104458432; very-long-chain ceramide synthase / ultra-long-chain ceramide synthase: CERS3.
Sphingosine => Psychosine. UDP-alpha-D-galactose + Sphingosine <=> UDP + Psychosine (R01928, EC 2.4.1.47). Catalysed by ceramide galactosyltransferase: UGT8, 104466261.
Psychosine => Sphingosine. Psychosine + H2O <=> D-Galactose + Sphingosine (R13179, EC 3.2.1.46). Catalysed by galactosylceramidase: GALC.
Glucosylceramide => N-Acylsphingosine. Glucosylceramide + H2O <=> D-Glucose + N-Acylsphingosine (R01498, EC 3.2.1.45). Catalysed by non-lysosomal glucosylceramidase: GBA2 (104458128).
Lactosylceramide => Glucosylceramide. Lactosylceramide + H2O <=> Glucosylceramide + D-Galactose (R03355, EC 3.2.1.23). Catalysed by beta-galactosidase: GLB1 (104459069).
Lactosylceramide => Lactosylceramide sulfate. 3'-Phosphoadenylyl sulfate + Lactosylceramide <=> Adenosine 3',5'-bisphosphate + Lactosylceramide sulfate (R12960, EC 2.8.2.11). Catalysed by galactosylceramide sulfotransferase: GAL3ST1.
Gangliotriaosylceramide-II3 sulfate => Lactosylceramide sulfate. Gangliotriaosylceramide-II3 sulfate + H2O <=> Lactosylceramide sulfate + N-Acetyl-D-galactosamine (R12963, EC 3.2.1.52). Catalysed by hexosaminidase: HEXA (104458980), HEXB (104471455).
Sphingosine 1-phosphate => Sphingosine. Sphingosine 1-phosphate + H2O <=> Sphingosine + Orthophosphate (R06521, EC 3.1.3.4). Catalysed by phospholipid phosphatase: 104465902, PLPP3; sphingosine-1-phosphate phosphatase 1: SGPP1; sphingosine-1-phosphate phosphotase 2: SGPP2.
GM4 => Galactosylceramide. Galactosylceramide + N-Acetylneuraminate <=> GM4 + H2O (R04018, EC 3.2.1.18). Catalysed by sialidase-2/3/4: NEU2 (104465597), 104468794.
Globoside => alpha-D-Galactosyl-(1->4)-beta-D-galactosyl-(1->4)-beta-D-glucosyl-(1<->1)-ceramide. alpha-D-Galactosyl-(1->4)-beta-D-galactosyl-(1->4)-beta-D-glucosyl-(1<->1)-ceramide + N-Acetyl-D-galactosamine <=> Globoside + H2O (R04184, EC 3.2.1.52). Catalysed by hexosaminidase: HEXA, HEXB.
alpha-D-Galactosyl-(1->4)-beta-D-galactosyl-(1->4)-beta-D-glucosyl-(1<->1)-ceramide => Lactosylceramide. alpha-D-Galactosyl-(1->4)-beta-D-galactosyl-(1->4)-beta-D-glucosyl-(1<->1)-ceramide + H2O <=> D-Galactose + Lactosylceramide (R03618, EC 3.2.1.22). Catalysed by alpha-galactosidase: GLA.
D-Galactosyl-N-acetyl-D-galactosaminyl-(N-acetylneuraminyl)-D-galactosyl-D-glucosylceramide => N-Acetyl-D-galactosaminyl-(N-acetylneuraminyl)-D-galactosyl-D-glucosylceramide. D-Galactosyl-N-acetyl-D-galactosaminyl-(N-acetylneuraminyl)-D-galactosyl-D-glucosylceramide + H2O <=> N-Acetyl-D-galactosaminyl-(N-acetylneuraminyl)-D-galactosyl-D-glucosylceramide + D-Galactose (R04633, EC 3.2.1.23). Catalysed by beta-galactosidase: GLB1.
N-Acetyl-D-galactosaminyl-(N-acetylneuraminyl)-D-galactosyl-D-glucosylceramide => GM3. N-Acetyl-D-galactosaminyl-(N-acetylneuraminyl)-D-galactosyl-D-glucosylceramide + H2O <=> GM3 + N-Acetyl-D-galactosamine (R04586, EC 3.2.1.52). Catalysed by hexosaminidase: HEXA, HEXB.
GM3 => Lactosylceramide. Lactosylceramide + N-Acetylneuraminate <=> GM3 + H2O (R03491, EC 3.2.1.18). Catalysed by sialidase-2/3/4: NEU2, 104468794.
GA1 => GA2. GA1 + H2O <=> GA2 + D-Galactose (R05112, EC 3.2.1.23). Catalysed by beta-galactosidase: GLB1.
GA2 => Lactosylceramide. GA2 + H2O <=> Lactosylceramide + N-Acetyl-D-galactosamine (R03492, EC 3.2.1.52). Catalysed by hexosaminidase: HEXA, HEXB.
D-Glucosylsphingosine => Sphingosine. D-Glucosylsphingosine + H2O <=> D-Glucose + Sphingosine (R13178, EC 3.2.1.45). Catalysed by non-lysosomal glucosylceramidase: GBA2.

Other genes on the map
GM2A (104469613): ganglioside GM2 activator [K12383]
104467008: proactivator polypeptide [K12382]
PSAP (104471224): LOW QUALITY PROTEIN: prosaposin [K12382]

Modules complete in this genome
Lactosylceramide biosynthesis (M00066)
Sphingosine biosynthesis (M00099)
Sulfoglycolipids biosynthesis, ceramide/1-alkyl-2-acylglycerol => sulfatide/seminolipid (M00067)
Ceramide biosynthesis (M00094)
